AMP biosynthesis via salvage pathway in Blastochloris sulfoviridis

Class: Purine metabolism. Proteins placed by automatic annotation (unreviewed entries).

Sub-pathway: AMP from ADP
Step 1 of 1: adenylate kinase (EC 2.7.4.3). Genes: adk (F1193_00545, A0A5M6I6W6)
  AMP + ATP = 2 ADP [RHEA:12973]

Sub-pathway: AMP from adenine
Step 1 of 1: adenine phosphoribosyltransferase (EC 2.4.2.7). Genes: apt (F1193_06130, A0A5M6I2X5)
  AMP + diphosphate = 5-phospho-alpha-D-ribose 1-diphosphate + adenine [RHEA:16609]
